2751154.3 (emmamglass/ProbioticsAndWomensHealth): genome-scale metabolic model of Solibaculum mannosilyticum
File 2751154.3.sbml in the GitHub repository emmamglass/ProbioticsAndWomensHealth.

The model has 883 reactions, 916 metabolites and 665 genes. Metabolites by compartment: cytosol 868, extracellular 48.
The model file names no subsystems; reactions are grouped by the subsystem or pathway that their identifiers have in BiGG, VMH, KEGG or MetaCyc, so a group may be only a fragment of its pathway.

Subsystems (reactions, genes):
- Reactions with no subsystem: 97, 113
- Purine metabolism: 65, 85
- Pyrimidine metabolism: 59, 44
- Exchange and demand reactions: 49, 0
- Transport: 41, 0
- Fatty acid biosynthesis: 36, 15
- Cysteine and methionine metabolism: 23, 27
- Glycolysis / Gluconeogenesis: 23, 44
- Arginine and proline metabolism: 22, 25
- Phenylalanine, tyrosine and tryptophan biosynthesis: 18, 21
- Valine, leucine and isoleucine biosynthesis: 17, 14
- Glycerophospholipid metabolism: 17, 13
- Terpenoid backbone biosynthesis: 15, 11
- Nicotinate and nicotinamide metabolism: 15, 20
- Lysine biosynthesis: 14, 21
- Glycine, serine and threonine metabolism: 13, 16
- Tryptophan metabolism: 13, 8
- Pantothenate and CoA biosynthesis: 13, 15
- Alanine, aspartate and glutamate metabolism: 12, 22
- Porphyrin and chlorophyll metabolism: 12, 20
- Valine, leucine and isoleucine degradation: 12, 5
- Pentose phosphate pathway: 12, 18
- Vitamin B6 metabolism: 12, 7
- Ubiquinone and other terpenoid-quinone biosynthesis: 11, 7
- Folate biosynthesis: 11, 10
- Histidine metabolism: 11, 13
- Amino sugar and nucleotide sugar metabolism: 10, 17
- Thiamine metabolism: 9, 10
- Pyruvate metabolism: 9, 15
- Phenylalanine metabolism: 8, 11
- One carbon pool by folate: 8, 11
- Peptidoglycan biosynthesis: 8, 11
- Propanoate metabolism: 8, 10
- Fructose and mannose metabolism: 8, 13
- Glyoxylate and dicarboxylate metabolism: 8, 11
- Drug metabolism - other enzymes: 7, 8
- Selenocompound metabolism: 6, 17
- Starch and sucrose metabolism: 6, 9
- Galactose metabolism: 6, 6
- Methane metabolism: 6, 10
- Citrate cycle (TCA cycle): 6, 8
- Riboflavin metabolism: 6, 7
- Nitrogen metabolism: 6, 8
- Glucosinolate biosynthesis: 6, 1
- Sulfur metabolism: 5, 5
- Biotin metabolism: 5, 5
- Sphingolipid metabolism: 4, 7
- Lipopolysaccharide biosynthesis: 4, 3
- Butanoate metabolism: 4, 4
- Primary bile acid biosynthesis: 4, 1
- Inositol phosphate metabolism: 3, 2
- Aminobenzoate degradation: 3, 4
- D-Glutamine and D-glutamate metabolism: 3, 3
- Drug metabolism - cytochrome P450: 3, 1
- Glycerolipid metabolism: 3, 4
- D-Alanine metabolism: 2, 3
- Streptomycin biosynthesis: 2, 7
- Chloroalkane and chloroalkene degradation: 2, 4
- Naphthalene degradation: 2, 3
- Tyrosine metabolism: 2, 3
- Aminoacyl-tRNA biosynthesis: 2, 7
- Butirosin and neomycin biosynthesis: 2, 3
- Carbon fixation in photosynthetic organisms: 2, 4
- Taurine and hypotaurine metabolism: 2, 2
- Pentose and glucuronate interconversions: 2, 2
- Lysine degradation: 2, 1
- D-Arginine and D-ornithine metabolism: 2, 1
- capsaicin biosynthesis: 2, 0
- superpathway of seleno-compound metabolism: 1, 3
- Styrene degradation: 1, 2
- Benzoate degradation: 1, 4
- Limonene and pinene degradation: 1, 2
- Caprolactam degradation: 1, 2
- Glycosphingolipid biosynthesis - ganglio series: 1, 4
- Metabolism of xenobiotics by cytochrome P450: 1, 1
- Fatty Acid Degradation: 1, 3
- Retinol metabolism: 1, 2
- N-Glycan biosynthesis: 1, 1
- molybdenum cofactor biosynthesis: 1, 3
- Ether lipid metabolism: 1, 1
- Chlorocyclohexane and chlorobenzene degradation: 1, 2
- Biosynthesis of ansamycins: 1, 2
- Biosynthesis of type II polyketide backbone: 1, 1
- lactose degradation II: 1, 3
- glycerol degradation V: 1, 1
- Biosynthesis of unsaturated fatty acids: 1, 3
- Glutathione metabolism: 1, 1
- beta-alanine biosynthesis II: 1, 2
- Steroid degradation: 1, 1
- Phosphonate and phosphinate metabolism: 1, 1
- Steroid hormone biosynthesis: 1, 1
- nitrate reduction I (denitrification): 1, 0
- Carbon fixation pathways in prokaryotes: 1, 0
- 4-aminophenol degradation: 1, 0
- L-leucine degradation I: 1, 0
- mevalonate pathway II (archaea): 1, 0
- L-lysine degradation XI (mammalian): 1, 0
- L-methionine biosynthesis IV (archaea): 1, 0
- nitrite-dependent anaerobic methane oxidation: 1, 0
- Monoterpenoid biosynthesis: 1, 0
- superpathway of phospholipid biosynthesis I (bacteria): 1, 0
- iron reduction and absorption: 1, 0
- L-lysine biosynthesis I: 1, 0
- poly(ribitol phosphate) wall teichoic acid biosynthesis I (B. subtilis): 1, 0
- Bisphenol degradation: 1, 0
- enterobacterial common antigen biosynthesis: 1, 0
- rubber biosynthesis: 1, 0
- nitrate reduction V (assimilatory): 1, 0
- oleoresin monoterpene volatiles biosynthesis: 1, 0
- Tropane, piperidine and pyridine alkaloid biosynthesis: 1, 0

Biomass reaction Biomass Reaction: 0.4 Protein biosynthesis + 0.15 RNA transcription + 0.05 DNA replication + 0.05 Lipid + 0.2 Cell Wall polymer + 0.2 Cofactor Pool + 20 H2O + 20 ATP => Biomass + 20 ADP + 20 Phosphate